A KEGG organism pathway
Organism: Mogibacterium diversum (Prokaryotes > Bacteria > Clostridia > Mogibacterium)
The steps and any description are KEGG's general ones. This genome's genes are matched to them by orthology.

[Reaction sequence 1]
1. Tetrahydrofolate <=> 5,10-Methylenetetrahydrofolate. 5,10-Methylenetetrahydrofolate + Glycine + H2O <=> Tetrahydrofolate + L-Serine (R00945, EC 2.1.2.1). Catalysed by glycine hydroxymethyltransferase: glyA (C5Q96_03910).
2. 5,10-Methylenetetrahydrofolate <=> 5,10-Methenyltetrahydrofolate. 5,10-Methylenetetrahydrofolate + NADP+ <=> 5,10-Methenyltetrahydrofolate + NADPH (R01220, EC 1.5.1.5). Catalysed by methylenetetrahydrofolate dehydrogenase (NADP+) / methenyltetrahydrofolate cyclohydrolase: C5Q96_03930.
3. 5,10-Methenyltetrahydrofolate <=> 10-Formyltetrahydrofolate. 5,10-Methenyltetrahydrofolate + H2O <=> 10-Formyltetrahydrofolate + H+ (R01655, EC 3.5.4.9). Catalysed by methylenetetrahydrofolate dehydrogenase (NADP+) / methenyltetrahydrofolate cyclohydrolase: C5Q96_03930; methenyltetrahydrofolate cyclohydrolase: C5Q96_07620.
4. 10-Formyltetrahydrofolate <=> Tetrahydrofolate. Tetrahydrofolate + Formate + ATP <=> ADP + Orthophosphate + 10-Formyltetrahydrofolate (R00943, EC 6.3.4.3). Catalysed by formate--tetrahydrofolate ligase: C5Q96_01320.

[Further reactions]
* Tetrahydrofolate <=> 5,10-Methylenetetrahydrofolate. [Protein]-S8-aminomethyldihydrolipoyllysine + Tetrahydrofolate <=> Dihydrolipoylprotein + 5,10-Methylenetetrahydrofolate + Ammonia (R04125, EC 2.1.2.10). Catalysed by glycine cleavage system T protein (aminomethyltransferase): gcvT (C5Q96_07230).
* 5,10-Methylenetetrahydrofolate <=> Dihydrofolate. dUMP + 5,10-Methylenetetrahydrofolate <=> Dihydrofolate + dTMP (R02101, EC 2.1.1.45). Catalysed by thymidylate synthase: thyA (C5Q96_00325).
* Dihydrofolate <=> Tetrahydrofolate. Tetrahydrofolate + NAD+ <=> Dihydrofolate + NADH + H+ (R00936, EC 1.5.1.3). Catalysed by dihydrofolate reductase: C5Q96_00330.
* Dihydrofolate <=> Tetrahydrofolate. Tetrahydrofolate + NADP+ <=> Dihydrofolate + NADPH + H+ (R00939, EC 1.5.1.3). Catalysed by dihydrofolate reductase: C5Q96_00330.
* 5,10-Methenyltetrahydrofolate => Folinic acid. Folinic acid <=> 5,10-Methenyltetrahydrofolate + H2O (R02300, EC 2.1.2.10). Catalysed by glycine cleavage system T protein (aminomethyltransferase): gcvT.
* Folinic acid => 5,10-Methenyltetrahydrofolate. ATP + Folinic acid + H+ <=> ADP + Orthophosphate + 5,10-Methenyltetrahydrofolate (R02301, EC 6.3.3.2). Catalysed by 5-formyltetrahydrofolate cyclo-ligase: C5Q96_07830.
* 5,10-Methenyltetrahydrofolate => Tetrahydrofolate. 5'-Phosphoribosylglycinamide + 5,10-Methenyltetrahydrofolate + H2O <=> 5'-Phosphoribosyl-N-formylglycinamide + Tetrahydrofolate (R04326, EC 2.1.2.2). Catalysed by phosphoribosylglycinamide formyltransferase 1: C5Q96_06380.
* 10-Formyltetrahydrofolate => Tetrahydrofolate. L-Methionyl-tRNA + 10-Formyltetrahydrofolate <=> Tetrahydrofolate + N-Formylmethionyl-tRNA (R03940, EC 2.1.2.9). Catalysed by methionyl-tRNA formyltransferase: C5Q96_02900.
* 10-Formyltetrahydrofolate <=> Tetrahydrofolate. 10-Formyltetrahydrofolate + 5'-Phosphoribosylglycinamide <=> Tetrahydrofolate + 5'-Phosphoribosyl-N-formylglycinamide (R04325, EC 2.1.2.2). Catalysed by phosphoribosylglycinamide formyltransferase 1: C5Q96_06380.
* 10-Formyltetrahydrofolate <=> Tetrahydrofolate. 10-Formyltetrahydrofolate + 1-(5'-Phosphoribosyl)-5-amino-4-imidazolecarboxamide <=> Tetrahydrofolate + 1-(5'-Phosphoribosyl)-5-formamido-4-imidazolecarboxamide (R04560, EC 2.1.2.3). Catalysed by phosphoribosylaminoimidazolecarboxamide formyltransferase / IMP cyclohydrolase: C5Q96_02535.
* Folate => Tetrahydrofolate. Tetrahydrofolate + 2 NAD+ <=> Folate + 2 NADH + 2 H+ (R00937, EC 1.5.1.3). Catalysed by dihydrofolate reductase: C5Q96_00330.
* Folate => Tetrahydrofolate. Tetrahydrofolate + 2 NADP+ <=> Folate + 2 NADPH + 2 H+ (R00940, EC 1.5.1.3). Catalysed by dihydrofolate reductase: C5Q96_00330.
* Folate <=> Dihydrofolate. Dihydrofolate + NAD+ <=> Folate + NADH + H+ (R02235, EC 1.5.1.3). Catalysed by dihydrofolate reductase: C5Q96_00330.
* Folate <=> Dihydrofolate. Dihydrofolate + NADP+ <=> Folate + NADPH + H+ (R02236, EC 1.5.1.3). Catalysed by dihydrofolate reductase: C5Q96_00330.

Name of this pathway: One carbon pool by folate - Mogibacterium diversum
KEGG pathway mdv00670
Class: Metabolism > Metabolism of cofactors and vitamins

[Modules complete in this genome]
* C1-unit interconversion, prokaryotes (M00140)
* Glycine cleavage system (M00621)
